Pathway: Mismatch repair - Spiroplasma melliferum
KEGG pathway smei03430
Organism: Spiroplasma melliferum (Prokaryotes > Bacteria > Mycoplasmatota > Spiroplasma)
Genes are placed on KEGG's reference pathway by orthology. The organism may not use every step.
Only part of this genome's gene assignments is listed here.
Class: Genetic Information Processing > Replication and repair

DNA mismatch repair (MMR) is a highly conserved biological pathway that plays a key role in maintaining genomic stability. MMR corrects DNA mismatches generated during DNA replication, thereby preventing mutations from becoming permanent in dividing cells. MMR also suppresses homologous recombination and was recently shown to play a role in DNA damage signaling. Defects in MMR are associated with genome-wide instability, predisposition to certain types of cancer including HNPCC, resistance to certain chemotherapeutic agents, and abnormalities in meiosis and sterility in mammalian systems. The Escherichia coli MMR pathway has been extensively studied and is well characterized. In E. coli, the mismatch-activated MutS-MutL-ATP complex licenses MutH to incise the nearest unmethylated GATC sequence. UvrD and an exonuclease generate a gap. This gap is filled by pol III and DNA ligase. The GATC sites are then methylated by Dam. Several human MMR proteins have been identified based on their homology to E. coli MMR proteins. These include human homologs of MutS and MutL. Although E. coli MutS and MutL proteins are homodimers, human MutS and MutL homologs are heterodimers. The role of hemimethylated dGATC sites as a signal for strand discrimination is not conserved from E. coli to human. Human MMR is presumed to be nick-directed in vivo, and is thought to discriminate daughter and template strands using a strand-specific nick.

Genes
  SRED_001718: DNA polymerase III subunit beta [K02338; EC 2.7.7.7]
  SRED_002099: DNA polymerase III subunit alpha (PolC) [K03763; EC 2.7.7.7]
